Peptide metabolism in Delftia acidovorans CCUG 15835
Subsystem of AGORA2 Delftia acidovorans CCUG 15835, a genome-scale metabolic model of Delftia acidovorans CCUG 15835, version 2.01. It holds 19 reactions and 9 genes.

1. alpha-amino acid:NAD+ oxidoreductase (deaminating)
   alpha-Amino acid + Water + Nicotinamide adenine dinucleotide ⇌ 2-Oxocarboxylate + Nicotinamide adenine dinucleotide - reduced + Ammonium  (cytosol)
   Genes: WP_034348063.1

2. Hydrolysis of L-alanyl-L-aspartate, EC 3.4.11.23
   L-alanyl-L-aspartate + Water ⇌ L-alanine + L-aspartate  (cytosol)
   Genes: (HMPREF9702_RS04720 or WP_016447577.1 or HMPREF9702_RS03750 or WP_016450769.1) or HMPREF9702_RS08350 or HMPREF9702_RS29515 or HMPREF9702_RS08115 or HMPREF9702_RS12545 or HMPREF9702_RS08115

3. Hydrolysis of L-alanyl-L-glutamine, EC 3.4.11.23
   L-alanyl-L-glutamine + Water ⇌ L-alanine + L-glutamine  (cytosol)
   Genes: (HMPREF9702_RS03750 or WP_016450769.1 or HMPREF9702_RS04720 or WP_016447577.1) or HMPREF9702_RS08350 or HMPREF9702_RS29515 or HMPREF9702_RS08115 or HMPREF9702_RS12545 or HMPREF9702_RS08115

4. Hydrolysis of L-alanyl-L-glutamate, EC 3.4.11.23
   L-alanyl-L-glutamate + Water ⇌ L-alanine + L-glutamate  (cytosol)
   Genes: (HMPREF9702_RS03750 or WP_016450769.1 or HMPREF9702_RS04720 or WP_016447577.1) or HMPREF9702_RS08350 or HMPREF9702_RS29515 or HMPREF9702_RS08115 or HMPREF9702_RS12545 or HMPREF9702_RS08115

5. Hydrolysis of L-alanylglycine, EC 3.4.11.23
   L-alanylglycine + Water ⇌ L-alanine + Glycine  (cytosol)
   Genes: (WP_016450769.1 or HMPREF9702_RS03750 or HMPREF9702_RS04720 or WP_016447577.1) or HMPREF9702_RS08350 or HMPREF9702_RS29515 or HMPREF9702_RS08115 or HMPREF9702_RS12545 or HMPREF9702_RS08115

6. Hydrolysis of L-alanyl-L-histidine, EC 3.4.11.23
   L-alanyl-L-histidine + Water ⇌ L-alanine + L-histidine  (cytosol)
   Genes: (WP_016450769.1 or HMPREF9702_RS03750 or WP_016447577.1 or HMPREF9702_RS04720) or HMPREF9702_RS08350 or HMPREF9702_RS29515 or HMPREF9702_RS08115 or HMPREF9702_RS12545 or HMPREF9702_RS08115

7. Hydrolysis of L-alanyl-L-leucine, EC 3.4.11.23
   L-alanyl-L-leucine + Water ⇌ L-alanine + L-leucine  (cytosol)
   Genes: (HMPREF9702_RS03750 or WP_016450769.1 or WP_016447577.1 or HMPREF9702_RS04720) or HMPREF9702_RS08350 or HMPREF9702_RS29515 or HMPREF9702_RS08115 or HMPREF9702_RS12545 or HMPREF9702_RS08115

8. Hydrolysis of L-alanyl-L-threonine, EC 3.4.11.23
   L-alanyl-L-threonine + Water ⇌ L-alanine + L-threonine  (cytosol)
   Genes: (HMPREF9702_RS04720 or WP_016447577.1 or HMPREF9702_RS03750 or WP_016450769.1) or HMPREF9702_RS08350 or HMPREF9702_RS29515 or HMPREF9702_RS08115 or HMPREF9702_RS12545 or HMPREF9702_RS08115

9. Hydrolysis of L-methionyl-L-alanine, EC 3.4.11.23
   Water + L-methionyl-L-alanine ⇌ L-alanine + L-methionine  (cytosol)
   Genes: (WP_016450769.1 or HMPREF9702_RS03750 or WP_016447577.1 or HMPREF9702_RS04720) or HMPREF9702_RS08350 or HMPREF9702_RS29515 or HMPREF9702_RS08115 or HMPREF9702_RS12545 or HMPREF9702_RS08115

10. Hydrolysis of Glycyl-L-methionine, EC 3.4.11.23
   Glycyl-L-methionine + Water ⇌ Glycine + L-methionine  (cytosol)
   Genes: (WP_016450769.1 or HMPREF9702_RS03750 or HMPREF9702_RS04720 or WP_016447577.1) or HMPREF9702_RS08350 or HMPREF9702_RS29515 or HMPREF9702_RS08115 or HMPREF9702_RS12545 or HMPREF9702_RS08115

11. Hydrolysis of Glycyl-L-asparagine, EC 3.4.11.23
   Glycyl-L-asparagine + Water ⇌ L-asparagine + Glycine  (cytosol)
   Genes: (WP_016447577.1 or HMPREF9702_RS04720 or HMPREF9702_RS03750 or WP_016450769.1) or HMPREF9702_RS08350 or HMPREF9702_RS29515 or HMPREF9702_RS08115 or HMPREF9702_RS12545 or HMPREF9702_RS08115

12. Hydrolysis of Glycyl-L-aspartate, EC 3.4.11.23
   Glycyl-L-aspartate + Water ⇌ L-aspartate + Glycine  (cytosol)
   Genes: (WP_016447577.1 or HMPREF9702_RS04720 or WP_016450769.1 or HMPREF9702_RS03750) or HMPREF9702_RS08350 or HMPREF9702_RS29515 or HMPREF9702_RS08115 or HMPREF9702_RS12545 or HMPREF9702_RS08115

13. Hydrolysis of Glycyl-L-glutamine, EC 3.4.11.23
   Glycyl-L-glutamine + Water ⇌ L-glutamine + Glycine  (cytosol)
   Genes: (WP_016450769.1 or HMPREF9702_RS03750 or WP_016447577.1 or HMPREF9702_RS04720) or HMPREF9702_RS08350 or HMPREF9702_RS29515 or HMPREF9702_RS08115 or HMPREF9702_RS12545 or HMPREF9702_RS08115

14. Hydrolysis of Glycyl-L-glutamate, EC 3.4.11.23
   Glycyl-L-glutamate + Water ⇌ L-glutamate + Glycine  (cytosol)
   Genes: (WP_016450769.1 or HMPREF9702_RS03750 or HMPREF9702_RS04720 or WP_016447577.1) or HMPREF9702_RS08350 or HMPREF9702_RS29515 or HMPREF9702_RS08115 or HMPREF9702_RS12545 or HMPREF9702_RS08115

15. Hydrolysis of Glycylleucine, EC 3.4.11.2
   Glycylleucine + Water ⇌ Glycine + L-leucine  (cytosol)
   Genes: (WP_016447577.1 or HMPREF9702_RS04720 or HMPREF9702_RS03750 or WP_016450769.1) or HMPREF9702_RS08350 or HMPREF9702_RS29515 or HMPREF9702_RS08115 or HMPREF9702_RS12545 or HMPREF9702_RS08115

16. Hydrolysis of Glycylphenylalanine, EC 3.4.11.2
   Glycylphenylalanine + Water ⇌ Glycine + L-phenylalanine  (cytosol)
   Genes: (WP_016447577.1 or HMPREF9702_RS04720 or WP_016450769.1 or HMPREF9702_RS03750) or HMPREF9702_RS08350 or HMPREF9702_RS29515 or HMPREF9702_RS08115 or HMPREF9702_RS12545 or HMPREF9702_RS08115

17. Hydrolysis of Prolylglycine, EC 3.4.13.18
   Glycylproline + Water ⇌ Glycine + L-proline  (cytosol)
   Genes: (HMPREF9702_RS03750 or WP_016450769.1 or WP_016447577.1 or HMPREF9702_RS04720) or HMPREF9702_RS08350 or HMPREF9702_RS29515 or HMPREF9702_RS08115 or HMPREF9702_RS12545 or HMPREF9702_RS08115

18. Hydrolysis of Glycyl-L-tyrosine, EC 3.4.11.23
   Glycyl-L-tyrosine + Water ⇌ Glycine + L-tyrosine  (cytosol)
   Genes: (WP_016447577.1 or HMPREF9702_RS04720 or WP_016450769.1 or HMPREF9702_RS03750) or HMPREF9702_RS08350 or HMPREF9702_RS29515 or HMPREF9702_RS08115 or HMPREF9702_RS12545 or HMPREF9702_RS08115

19. Gly-Cys aminopeptidase
   Gly-Cys + Water → L-cysteine + Glycine  (cytosol)
   Genes: (WP_016447577.1 or HMPREF9702_RS04720 or HMPREF9702_RS03750 or WP_016450769.1) or HMPREF9702_RS08350 or HMPREF9702_RS29515 or HMPREF9702_RS08115 or HMPREF9702_RS12545 or HMPREF9702_RS08115

Genes: WP_034348063.1, HMPREF9702_RS04720, WP_016447577.1, HMPREF9702_RS03750, WP_016450769.1, HMPREF9702_RS08350, HMPREF9702_RS29515, HMPREF9702_RS08115, HMPREF9702_RS12545